FMN biosynthesis in Melissococcus plutonius ATCC 35311

Class: Cofactor biosynthesis. Proteins placed by automatic annotation (unreviewed entries).

Sub-pathway: FMN from riboflavin (ATP route)
Step 1 of 1: riboflavin kinase (EC 2.7.1.26); FAD synthase (EC 2.7.7.2). Genes: MPTP_1281 (F3YB48)
  riboflavin + ATP = FMN + ADP + H(+) [RHEA:14357]
  FMN + ATP + H(+) = FAD + diphosphate [RHEA:17237]
